CTP biosynthesis via de novo pathway in Streptomyces aquilus

Class: Pyrimidine metabolism. Proteins placed by automatic annotation (unreviewed entries).

Sub-pathway: UDP from UMP (UMPK route)
Step 1 of 1: UMP kinase (EC 2.7.4.22). Genes: pyrH (EJC51_34335, A0A3Q9C2Z8)
  UMP + ATP = UDP + ADP [RHEA:24400]

Sub-pathway: CTP from UDP
Step 2 of 2: CTP synthase (glutamine hydrolyzing) (EC 6.3.4.2). Genes: EJC51_36450 (A0A3S9I9P6)
  UTP + L-glutamine + ATP + H2O = CTP + L-glutamate + ADP + phosphate + 2 H(+) [RHEA:26426]
Step 2 of 2: CTP synthase (glutamine hydrolyzing) (EC 6.3.4.2). Genes: pyrG (EJC51_11890, A0A3S9HXB2)
  UTP + L-glutamine + ATP + H2O = CTP + L-glutamate + ADP + phosphate + 2 H(+) [RHEA:26426]
  L-glutamine + H2O = L-glutamate + NH4(+) [RHEA:15889]
  UTP + NH4(+) + ATP = CTP + ADP + phosphate + 2 H(+) [RHEA:16597]
